Pyridoxal 5'-phosphate salvage in Marinobacterium mangrovicola

Class: Cofactor metabolism. Proteins placed by automatic annotation (unreviewed entries).

Sub-pathway: pyridoxal 5'-phosphate from pyridoxine 5'-phosphate
Step 1 of 1: pyridoxal 5'-phosphate synthase (EC 1.4.3.5). Genes: pdxH (CLV83_2631, A0A4R1GFN4)
  pyridoxine 5'-phosphate + O2 = pyridoxal 5'-phosphate + H2O2 [RHEA:15149]
  pyridoxamine 5'-phosphate + O2 + H2O = pyridoxal 5'-phosphate + H2O2 + NH4(+) [RHEA:15817]
